DTTP biosynthesis in Streptomyces monashensis

Class: Pyrimidine metabolism. Proteins placed by automatic annotation (unreviewed entries).

Member: thymidylate synthase (FAD) (EC 2.1.1.148). Genes: thyX (BIV23_04830, A0A1S2QL02)
  dUMP + (6R)-5,10-methylene-5,6,7,8-tetrahydrofolate + NADPH + H(+) = dTMP + (6S)-5,6,7,8-tetrahydrofolate + NADP(+) [RHEA:29043]
